One subsystem of AGORA2 Corynebacterium bouchesdurhonense DSM 100846, a genome-scale metabolic model of Corynebacterium bouchesdurhonense DSM 100846, version 2.01: 3 reactions and 3 genes.

1. Superoxide Dismutase, EC 1.15.1.1
   2 H+ + 2 superoxide → Hydrogen peroxide + O2  (cytosol)
   Genes: BN4252_RS06685

2. hydrogen peroxide reductase (thioredoxin), EC 1.11.1.7
   Hydrogen peroxide + Reduced thioredoxin → 2 H2O + Oxidized thioredoxin  (cytosol)
   Genes: BN4252_RS01930

3. Hydrogen-Peroxide:Hydrogen-Peroxide Oxidoreductase Ec:1.11.1.6
   2 Hydrogen peroxide → 2 H2O + O2  (cytosol)
   Genes: BN4252_RS09420

Subsystem: ROS detoxification